One subsystem of EMBL GEMs Lactobacillus mixtipabuli IWT30, a genome-scale metabolic model of Lactobacillus mixtipabuli IWT30: 12 reactions and 13 genes.
The model file names no subsystems; reactions are grouped by the subsystem or pathway that their identifiers have in BiGG, VMH, KEGG or MetaCyc, so a group may be only a fragment of its pathway.

1. Aspartate kinase, EC 2.7.2.4
   L-Aspartate + ATP ⇌ 4-Phospho-L-aspartate + ADP  (cytosol)
   Genes: WP_089109931.1

2. L-allo-threonine dehydrogenase, EC 1.1.1.381
   L-Allo-threonine + NADP+ ⇌ L-2-Amino-3-oxobutanoate + H+ + NADPH  (cytosol)
   Genes: WP_089107975.1 or WP_089109234.1

3. Homoserine dehydrogenase (NADPH), EC 1.1.1.3
   L-Homoserine + NADP+ ⇌ L-Aspartate 4-semialdehyde + H+ + NADPH  (cytosol)
   Genes: WP_089109793.1

4. Dihydrodipicolinate synthase
   L-Aspartate 4-semialdehyde + Pyruvate → 2,3-Dihydrodipicolinate + H+ + 2 H2O  (cytosol)
   Genes: WP_089108796.1

5. Dihydrodipicolinate reductase (NADPH), EC 1.3.1.26
   2,3-Dihydrodipicolinate + H+ + NADPH → NADP+ + 2,3,4,5-Tetrahydrodipicolinate  (cytosol)
   Genes: WP_089108795.1

6. Tetrahydrodipicolinate succinylase, EC 2.3.1.117
   H2O + Succinyl-CoA + 2,3,4,5-Tetrahydrodipicolinate → CoA + N-Succinyl-2-L-amino-6-oxoheptanedioate  (cytosol)

7. Succinyldiaminopimelate transaminase, EC 2.6.1.17
   2-Oxoglutarate + N-Succinyl-LL-2,6-diaminoheptanedioate ⇌ L-Glutamate + N-Succinyl-2-L-amino-6-oxoheptanedioate  (cytosol)

8. Homoserine kinase, EC 2.7.1.39
   ATP + L-Homoserine → ADP + H+ + O-Phospho-L-homoserine  (cytosol)
   Genes: WP_089109639.1

9. Threonine synthase, EC 4.2.3.1
   H2O + O-Phospho-L-homoserine → Phosphate + L-Threonine  (cytosol)
   Genes: WP_089108150.1

10. Succinyl-diaminopimelate desuccinylase, EC 3.5.1.18
   H2O + N-Succinyl-LL-2,6-diaminoheptanedioate → LL-2,6-Diaminoheptanedioate + Succinate  (cytosol)
   Genes: WP_089108153.1 or WP_089108396.1 or WP_089108563.1

11. Diaminopimelate epimerase, EC 5.1.1.7
   LL-2,6-Diaminoheptanedioate ⇌ Meso-2,6-Diaminoheptanedioate  (cytosol)
   Genes: WP_089108801.1

12. Diaminopimelate decarboxylase, EC 4.1.1.20
   Meso-2,6-Diaminoheptanedioate + H+ → CO2 + L-Lysine  (cytosol)
   Genes: WP_089108799.1

Subsystem: Threonine and Lysine Metabolism